Chorismate biosynthesis in Aeoliella mucimassa

Class: Metabolic intermediate biosynthesis. Proteins placed by automatic annotation (unreviewed entries).

Sub-pathway: chorismate from D-erythrose 4-phosphate and phosphoenolpyruvate
Step 2 of 7: 3-dehydroquinate synthase (EC 4.2.3.4). Genes: aroB_1 (Pan181_02130, A0A518AH26)
  7-phospho-2-dehydro-3-deoxy-D-arabino-heptonate = 3-dehydroquinate + phosphate [RHEA:21968]
Step 3 of 7: 3-dehydroquinate dehydratase (EC 4.2.1.10); shikimate dehydrogenase (NADP(+)) (EC 1.1.1.25). Genes: aroE_2 (Pan181_17240, A0A518ALB7)
  3-dehydroquinate = 3-dehydroshikimate + H2O [RHEA:21096]
  shikimate + NADP(+) = 3-dehydroshikimate + NADPH + H(+) [RHEA:17737]
Step 5 of 7: shikimate kinase (EC 2.7.1.71). Genes: aroK (Pan181_17250, A0A518ALC5)
  shikimate + ATP = 3-phosphoshikimate + ADP + H(+) [RHEA:13121]
Step 6 of 7: 3-phosphoshikimate 1-carboxyvinyltransferase (EC 2.5.1.19). Genes: aroA (Pan181_26720, A0A518AP14)
  3-phosphoshikimate + phosphoenolpyruvate = 5-O-(1-carboxyvinyl)-3-phosphoshikimate + phosphate [RHEA:21256]
Step 7 of 7: chorismate synthase (EC 4.2.3.5). Genes: aroC (Pan181_13750, A0A518AKD5)
  5-O-(1-carboxyvinyl)-3-phosphoshikimate = chorismate + phosphate [RHEA:21020]
